Protein modification > lipidation > glycophosphatidylinositol (GPI) anchor addition > GPI pre-assembly > mannosyltransferase-I complex > stabilizing component PIG-X
Marchantia polymorpha, MapMan bin assignment (MapMan store resource 538)

Identifier: 18.3.4.1.3.2
Parent bin: Protein modification > lipidation > glycophosphatidylinositol (GPI) anchor addition > GPI pre-assembly > mannosyltransferase-I complex

Genes assigned to this bin (1):
- mapoly0088s0063
